Pathway: Pantothenate and CoA biosynthesis - Azospirillum ramasamyi
KEGG pathway azm00770
Organism: Azospirillum ramasamyi (Prokaryotes > Bacteria > Alphaproteobacteria > Azospirillum)
Projected from a reference pathway through KEGG orthologs, so not all of it need apply to this organism.
Class: Metabolism > Metabolism of cofactors and vitamins

Coenzyme A biosynthesis, pantothenate => CoA (module M00120, complete in this genome)
(1) Pantothenate => D-4'-Phosphopantothenate. ATP + Pantothenate <=> ADP + D-4'-Phosphopantothenate (R03018, EC 2.7.1.33). Catalysed by type III pantothenate kinase: DM194_07960.
(2) D-4'-Phosphopantothenate => (R)-4'-Phosphopantothenoyl-L-cysteine. CTP + D-4'-Phosphopantothenate + L-Cysteine <=> CMP + Diphosphate + (R)-4'-Phosphopantothenoyl-L-cysteine (R04231, EC 6.3.2.5). Catalysed by phosphopantothenoylcysteine decarboxylase / phosphopantothenate---cysteine ligase: coaBC (DM194_11265).
(3) (R)-4'-Phosphopantothenoyl-L-cysteine => Pantetheine 4'-phosphate. (R)-4'-Phosphopantothenoyl-L-cysteine <=> Pantetheine 4'-phosphate + CO2 (R03269, EC 4.1.1.36). Catalysed by phosphopantothenoylcysteine decarboxylase / phosphopantothenate---cysteine ligase: coaBC.
(4) Pantetheine 4'-phosphate <=> Dephospho-CoA. ATP + Pantetheine 4'-phosphate <=> Diphosphate + Dephospho-CoA (R03035, EC 2.7.7.3). Catalysed by pantetheine-phosphate adenylyltransferase: DM194_05115.
(5) Dephospho-CoA => CoA. ATP + Dephospho-CoA <=> ADP + CoA (R00130, EC 2.7.1.24). Catalysed by dephospho-CoA kinase: DM194_11710.

Pyrimidine degradation, uracil => beta-alanine, thymine => 3-aminoisobutanoate (module M00046, complete in this genome)
(1) Uracil <=> 5,6-Dihydrouracil. 5,6-Dihydrouracil + NAD+ <=> Uracil + NADH + H+ (R00977, EC 1.3.1.1). Catalysed by dihydropyrimidine dehydrogenase (NAD+) subunit PreT: DM194_23010; dihydropyrimidine dehydrogenase (NAD+) subunit PreA: DM194_23015.
(2) 5,6-Dihydrouracil => 3-Ureidopropionate. 5,6-Dihydrouracil + H2O <=> 3-Ureidopropionate (R02269, EC 3.5.2.2). Catalysed by dihydropyrimidinase: hydA (DM194_23030), hydA (DM194_20730).
(3) 3-Ureidopropionate => beta-Alanine. 3-Ureidopropionate + H2O <=> beta-Alanine + CO2 + Ammonia (R00905, EC 3.5.1.6). Catalysed by beta-ureidopropionase / N-carbamoyl-L-amino-acid hydrolase: DM194_17895, DM194_23020.
(4) New starting compound: Thymine => (R)-5,6-Dihydrothymine. (R)-5,6-Dihydrothymine + NAD+ <=> Thymine + NADH + H+ (R11026, EC 1.3.1.1). Catalysed by dihydropyrimidine dehydrogenase (NAD+) subunit PreT: DM194_23010; dihydropyrimidine dehydrogenase (NAD+) subunit PreA: DM194_23015.
(5) (R)-5,6-Dihydrothymine => (R)-3-Ureidoisobutyrate. (R)-5,6-Dihydrothymine + H2O <=> (R)-3-Ureidoisobutyrate (R03055, EC 3.5.2.2). Catalysed by dihydropyrimidinase: hydA.
(6) (R)-3-Ureidoisobutyrate => (R)-3-Amino-2-methylpropanoate. (R)-3-Ureidoisobutyrate + H2O <=> (R)-3-Amino-2-methylpropanoate + CO2 + Ammonia (R04666, EC 3.5.1.6). Catalysed by beta-ureidopropionase / N-carbamoyl-L-amino-acid hydrolase: DM194_17895, DM194_23020.

Pantothenate biosynthesis, valine/L-aspartate => pantothenate (module M00119, partly present)
(1) L-Valine <=> 3-Methyl-2-oxobutanoic acid. L-Valine + 2-Oxoglutarate <=> 3-Methyl-2-oxobutanoic acid + L-Glutamate (R01214, EC 2.6.1.42). Catalysed by branched-chain amino acid aminotransferase: DM194_10780, DM194_18120.
(2) 3-Methyl-2-oxobutanoic acid => 2-Dehydropantoate. 5,10-Methylenetetrahydrofolate + 3-Methyl-2-oxobutanoic acid + H2O <=> Tetrahydrofolate + 2-Dehydropantoate (R01226, EC 2.1.2.11). Catalysed by 3-methyl-2-oxobutanoate hydroxymethyltransferase: panB (DM194_07255).
(3) 2-Dehydropantoate <=> (R)-Pantoate. (R)-Pantoate + NADP+ <=> 2-Dehydropantoate + NADPH + H+ (R02472, EC 1.1.1.169). Catalysed by 2-dehydropantoate 2-reductase: DM194_15965, DM194_17890, DM194_21425.
(4) New starting compound: L-Aspartate => beta-Alanine. Reaction R00489. No gene is listed for this step.
(5) (R)-Pantoate + beta-Alanine => Pantothenate. ATP + (R)-Pantoate + beta-Alanine <=> AMP + Diphosphate + Pantothenate (R02473, EC 6.3.2.1). Catalysed by pantoate--beta-alanine ligase: DM194_16630.

Further reactions
- Pantetheine 4'-phosphate <=> Dephospho-CoA. Dephospho-CoA + H2O <=> Pantetheine 4'-phosphate + AMP (R03036, EC 3.6.1.9). Catalysed by nucleoside triphosphate diphosphatase: DM194_16980.
- CoA + Apo-[acyl-carrier protein] => Acyl-carrier protein + Adenosine 3',5'-bisphosphate. CoA + Apo-[acyl-carrier protein] <=> Adenosine 3',5'-bisphosphate + Acyl-carrier protein (R01625, EC 2.7.8.7, 2.7.8.-). Catalysed by holo-[acyl-carrier protein] synthase: DM194_05825; 4'-phosphopantetheinyl transferase: DM194_22580.
- Pyruvate => (S)-2-Acetolactate. (S)-2-Acetolactate + CO2 <=> 2 Pyruvate (R00226, EC 2.2.1.6). Catalysed by acetolactate synthase I/II/III large subunit: DM194_08165, DM194_18435; acetolactate synthase I/III small subunit: DM194_08160.
- (S)-2-Acetolactate => (R)-2,3-Dihydroxy-3-methylbutanoate. (R)-2,3-Dihydroxy-3-methylbutanoate + NADP+ <=> (S)-2-Acetolactate + NADPH + H+ (R04439, EC 1.1.1.86). Catalysed by ketol-acid reductoisomerase: DM194_08155.
- (R)-2,3-Dihydroxy-3-methylbutanoate => 3-Methyl-2-oxobutanoic acid. (R)-2,3-Dihydroxy-3-methylbutanoate <=> 3-Methyl-2-oxobutanoic acid + H2O (R04441, EC 4.2.1.9). Catalysed by dihydroxy-acid dehydratase: DM194_23960.
- Pantetheine => Pantetheine 4'-phosphate. ATP + Pantetheine <=> ADP + Pantetheine 4'-phosphate (R02971, EC 2.7.1.33). Catalysed by type III pantothenate kinase: DM194_07960.
- N-((R)-Pantothenoyl)-L-cysteine => (R)-4'-Phosphopantothenoyl-L-cysteine. ATP + N-((R)-Pantothenoyl)-L-cysteine <=> ADP + (R)-4'-Phosphopantothenoyl-L-cysteine (R04391, EC 2.7.1.33). Catalysed by type III pantothenate kinase: DM194_07960.

Modules complete in this genome
- Valine/isoleucine biosynthesis, pyruvate => valine / 2-oxobutanoate => isoleucine (M00019)
- Pyrimidine degradation, uracil => beta-alanine, thymine => 3-aminoisobutanoate (M00046)
- Coenzyme A biosynthesis, pantothenate => CoA (M00120)
